L-isoleucine biosynthesis in Halorubrum sodomense

Class: Amino-acid biosynthesis. Proteins placed by automatic annotation (unreviewed entries).

Sub-pathway: L-isoleucine from 2-oxobutanoate
Step 1 of 4: acetolactate synthase (EC 2.2.1.6). Genes: SAMN04487937_2056 (A0A1I6GTM0)
  2 pyruvate + H(+) = (2S)-2-acetolactate + CO2 [RHEA:25249]
Step 2 of 4: ketol-acid reductoisomerase (NADP(+)) (EC 1.1.1.86); ketol-acid reductoisomerase [NAD(P)(+)] (EC 1.1.1.383); ketol-acid reductoisomerase (NAD(+)) (EC 1.1.1.382). Genes: ilvC (SAMN04487937_2058, A0A1I6GU39)
  (2R)-2,3-dihydroxy-3-methylbutanoate + NADP(+) = (2S)-2-acetolactate + NADPH + H(+) [RHEA:22068]
  (2R,3R)-2,3-dihydroxy-3-methylpentanoate + NADP(+) = (S)-2-ethyl-2-hydroxy-3-oxobutanoate + NADPH + H(+) [RHEA:13493]
  (2R)-2,3-dihydroxy-3-methylbutanoate + NAD(+) = (2S)-2-acetolactate + NADH + H(+) [RHEA:30627]
Step 3 of 4: dihydroxy-acid dehydratase (EC 4.2.1.9). Genes: ilvD (SAMN04487937_2454, A0A1I6H536)
  (2R,3R)-2,3-dihydroxy-3-methylpentanoate = (S)-3-methyl-2-oxopentanoate + H2O [RHEA:27694]
  (2R)-2,3-dihydroxy-3-methylbutanoate = 3-methyl-2-oxobutanoate + H2O [RHEA:24809]
Step 4 of 4: branched-chain-amino-acid transaminase (EC 2.6.1.42). Genes: ilvE (SAMN04487937_1219, A0A1I6FUJ2)
  L-valine + 2-oxoglutarate = 3-methyl-2-oxobutanoate + L-glutamate [RHEA:24813]
  L-isoleucine + 2-oxoglutarate = (S)-3-methyl-2-oxopentanoate + L-glutamate [RHEA:24801]
  L-leucine + 2-oxoglutarate = 4-methyl-2-oxopentanoate + L-glutamate [RHEA:18321]

Not placed at a step:
Other members. Genes: SAMN04487937_1281 (A0A1I6FVX5), SAMN04487937_2057 (A0A1I6GTV5)
